Ligand: CDH6
Organism: Sus scrofa

Receptors in cell-cell communication lists:
CDH10: listed by ConnectomeDB2025; inferred from the human pair; PMID 29742438
CDH6: listed by ConnectomeDB2025; inferred from the human pair; PMID 29742438
CDH9: listed by ConnectomeDB2025; inferred from the human pair; PMID 29742438